Organism: Aspergillus taichungensis. Proteins placed by automatic annotation (unreviewed entries).

Member: UDP-N-acetylglucosamine--dolichyl-phosphate N-acetylglucosaminephosphotransferase (EC 2.7.8.15). Genes: BDW42DRAFT_178410 (A0A2J5HIA7)
  a di-trans,poly-cis-dolichyl phosphate + UDP-N-acetyl-alpha-D-glucosamine = an N-acetyl-alpha-D-glucosaminyl-diphospho-di-trans,poly-cis-dolichol + UMP [RHEA:13289]
Member: dolichyl-phosphate-mannose--protein mannosyltransferase (EC 2.4.1.109). Genes: BDW42DRAFT_167258 (A0A2J5HXI5)
  a di-trans,poly-cis-dolichyl beta-D-mannosyl phosphate + L-seryl-[protein] = 3-O-(alpha-D-mannosyl)-L-seryl-[protein] + a di-trans,poly-cis-dolichyl phosphate + H(+) [RHEA:17377]
  a di-trans,poly-cis-dolichyl beta-D-mannosyl phosphate + L-threonyl-[protein] = 3-O-(alpha-D-mannosyl)-L-threonyl-[protein] + a di-trans,poly-cis-dolichyl phosphate + H(+) [RHEA:53396]
Member: dolichyl-phosphate beta-D-mannosyltransferase (EC 2.4.1.83). Genes: BDW42DRAFT_194859 (A0A2J5HRL4)
  a di-trans,poly-cis-dolichyl phosphate + GDP-alpha-D-mannose = a di-trans,poly-cis-dolichyl beta-D-mannosyl phosphate + GDP [RHEA:21184]
Member: dolichyl-diphosphooligosaccharide--protein glycotransferase (EC 2.4.99.18). Genes: BDW42DRAFT_165751 (A0A2J5HZC1)
  a di-trans,poly-cis-dolichyl diphosphooligosaccharide + L-asparaginyl-[protein] = N(4)-(oligosaccharide-(1->4)-N-acetyl-beta-D-glucosaminyl-(1->4)-N-acetyl-beta-D-glucosaminyl)-L-asparaginyl-[protein] + a di-trans,poly-cis-dolichyl diphosphate + H(+) [RHEA:22980]
Member: GDP-Man:Man2GlcNAc2-PP-dolichol alpha-1,6-mannosyltransferase (EC 2.4.1.257); GDP-Man:Man1GlcNAc2-PP-dolichol alpha-1,3-mannosyltransferase (EC 2.4.1.132). Genes: BDW42DRAFT_202146 (A0A2J5HML5)
  an alpha-D-Man-(1->3)-beta-D-Man-(1->4)-beta-D-GlcNAc-(1->4)-alpha-D-GlcNAc-diphospho-di-trans,poly-cis-dolichol + GDP-alpha-D-mannose = an alpha-D-Man-(1->3)-[alpha-D-Man-(1->6)]-beta-D-Man-(1->4)-beta-D-GlcNAc-(1->4)-alpha-D-GlcNAc-diphospho-di-trans,poly-cis-dolichol + GDP + H(+) [RHEA:29519]
  a beta-D-Man-(1->4)-beta-D-GlcNAc-(1->4)-alpha-D-GlcNAc-diphospho-di-trans,poly-cis-dolichol + GDP-alpha-D-mannose = an alpha-D-Man-(1->3)-beta-D-Man-(1->4)-beta-D-GlcNAc-(1->4)-alpha-D-GlcNAc-diphospho-di-trans,poly-cis-dolichol + GDP + H(+) [RHEA:29515]
Member: GDP-Man:Man3GlcNAc2-PP-dolichol alpha-1,2-mannosyltransferase (EC 2.4.1.131). Genes: BDW42DRAFT_163136 (A0A2J5I2S4)
  an alpha-D-Man-(1->3)-[alpha-D-Man-(1->6)]-beta-D-Man-(1->4)-beta-D-GlcNAc-(1->4)-alpha-D-GlcNAc-diphospho-di-trans,poly-cis-dolichol + 2 GDP-alpha-D-mannose = an alpha-D-Man-(1->2)-alpha-D-Man-(1->2)-alpha-D-Man-(1->3)-[alpha-D-Man-(1->6)]-beta-D-Man-(1->4)-beta-D-GlcNAc-(1->4)-alpha-D-GlcNAc-diphospho-di-trans,poly-cis-dolichol + 2 GDP + 2 H(+) [RHEA:29523]
Member: dolichyl-P-Man:Man5GlcNAc2-PP-dolichol alpha-1,3-mannosyltransferase (EC 2.4.1.258). Genes: BDW42DRAFT_188649 (A0A2J5HHM3)
  an alpha-D-Man-(1->2)-alpha-D-Man-(1->2)-alpha-D-Man-(1->3)-[alpha-D-Man-(1->6)]-beta-D-Man-(1->4)-beta-D-GlcNAc-(1->4)-alpha-D-GlcNAc-diphospho-di-trans,poly-cis-dolichol + a di-trans,poly-cis-dolichyl beta-D-mannosyl phosphate = an alpha-D-Man-(1->2)-alpha-D-Man-(1->2)-alpha-D-Man-(1->3)-[alpha-D-Man-(1->3)-alpha-D-Man-(1->6)]-beta-D-Man-(1->4)-beta-D-GlcNAc-(1->4)-alpha-D-GlcNAc-diphospho-di-trans,poly-cis-dolichol + a di-trans,poly-cis-dolichyl phosphate + H(+) [RHEA:29527]
Member: dolichyl-P-Man:Man7GlcNAc2-PP-dolichol alpha-1,6-mannosyltransferase (EC 2.4.1.260). Genes: BDW42DRAFT_177914 (A0A2J5HIJ7)
  an alpha-D-Man-(1->2)-alpha-D-Man-(1->2)-alpha-D-Man-(1->3)-[alpha-D-Man-(1->2)-alpha-D-Man-(1->3)-alpha-D-Man-(1->6)]-beta-D-Man-(1->4)-beta-D-GlcNAc-(1->4)-alpha-D-GlcNAc-diphospho-di-trans,poly-cis-dolichol + a di-trans,poly-cis-dolichyl beta-D-mannosyl phosphate = an alpha-D-Man-(1->2)-alpha-D-Man-(1->2)-alpha-D-Man-(1->3)-[alpha-D-Man-(1->2)-alpha-D-Man-(1->3)-[alpha-D-Man-(1->6)]-alpha-D-Man-(1->6)]-beta-D-Man-(1->4)-beta-D-GlcNAc-(1->4)-alpha-D-GlcNAc-diphospho-di-trans,poly-cis-dolichol + a di-trans,poly-cis-dolichyl phosphate + H(+) [RHEA:29535]
Member: dolichyl-P-Glc:Glc2Man9GlcNAc2-PP-dolichol alpha-1,2-glucosyltransferase (EC 2.4.1.256). Genes: BDW42DRAFT_187844 (A0A2J5HKR6)
  an alpha-D-Glc-(1->3)-alpha-D-Glc-(1->3)-alpha-D-Man-(1->2)-alpha-D-Man-(1->2)-alpha-D-Man-(1->3)-[alpha-D-Man-(1->2)-alpha-D-Man-(1->3)-[alpha-D-Man-(1->2)-alpha-D-Man-(1->6)]-alpha-D-Man-(1->6)]-beta-D-Man-(1->4)-beta-D-GlcNAc-(1->4)-alpha-D-GlcNAc-diphospho-di-trans,poly-cis-dolichol + a di-trans,poly-cis-dolichyl beta-D-glucosyl phosphate = a alpha-D-Glc-(1->2)-alpha-D-Glc-(1->3)-alpha-D-Glc-(1->3)-alpha-D-Man-(1->2)-alpha-D-Man-(1->2)-alpha-D-Man-(1->3)-[alpha-D-Man-(1->2)-alpha-D-Man-(1->3)-[alpha-D-Man-(1->2)-alpha-D-Man-(1->6)]-alpha-D-Man-(1->6)]-beta-D-Man-(1->4)-beta-D-GlcNAc-(1->4)-alpha-D-GlcNAc-diphospho-di-trans,poly-cis-dolichol + a di-trans,poly-cis-dolichyl phosphate + H(+) [RHEA:29543]
Member: dolichyl-P-Glc:Glc1Man9GlcNAc2-PP-dolichol alpha-1,3-glucosyltransferase (EC 2.4.1.265). Genes: BDW42DRAFT_169426 (A0A2J5HVH4)
  an alpha-D-Glc-(1->3)-alpha-D-Man-(1->2)-alpha-D-Man-(1->2)-alpha-D-Man-(1->3)-[alpha-D-Man-(1->2)-alpha-D-Man-(1->3)-[alpha-D-Man-(1->2)-alpha-D-Man-(1->6)]-alpha-D-Man-(1->6)]-beta-D-Man-(1->4)-beta-D-GlcNAc-(1->4)-alpha-D-GlcNAc-diphospho-di-trans,poly-cis-dolichol + a di-trans,poly-cis-dolichyl beta-D-glucosyl phosphate = an alpha-D-Glc-(1->3)-alpha-D-Glc-(1->3)-alpha-D-Man-(1->2)-alpha-D-Man-(1->2)-alpha-D-Man-(1->3)-[alpha-D-Man-(1->2)-alpha-D-Man-(1->3)-[alpha-D-Man-(1->2)-alpha-D-Man-(1->6)]-alpha-D-Man-(1->6)]-beta-D-Man-(1->4)-beta-D-GlcNAc-(1->4)-alpha-D-GlcNAc-diphospho-di-trans,poly-cis-dolichol + a di-trans,poly-cis-dolichyl phosphate + H(+) [RHEA:31307]
Member: ditrans,polycis-polyprenyl diphosphate synthase [(2E,6E)-farnesyl diphosphate specific] (EC 2.5.1.87). Genes: BDW42DRAFT_171007 (A0A2J5HSW1)
  n isopentenyl diphosphate + (2E,6E)-farnesyl diphosphate = a di-trans,poly-cis-polyprenyl diphosphate + n diphosphate [RHEA:53008]
Member: dolichyl-phosphate-mannose--protein mannosyltransferase (EC 2.4.1.109). Genes: BDW42DRAFT_153095 (A0A2J5HL97), BDW42DRAFT_165761 (A0A2J5HZB4)
  a di-trans,poly-cis-dolichyl beta-D-mannosyl phosphate + L-threonyl-[protein] = 3-O-(alpha-D-mannosyl)-L-threonyl-[protein] + a di-trans,poly-cis-dolichyl phosphate + H(+) [RHEA:53396]
  a di-trans,poly-cis-dolichyl beta-D-mannosyl phosphate + L-seryl-[protein] = 3-O-(alpha-D-mannosyl)-L-seryl-[protein] + a di-trans,poly-cis-dolichyl phosphate + H(+) [RHEA:17377]
Member: mannosyl-oligosaccharide 1,2-alpha-mannosidase (EC 3.2.1.113). Genes: BDW42DRAFT_110679 (A0A2J5HTQ1), BDW42DRAFT_163225 (A0A2J5I2X8)
  N(4)-(alpha-D-Man-(1->2)-alpha-D-Man-(1->2)-alpha-D-Man-(1->3)-[alpha-D-Man-(1->2)-alpha-D-Man-(1->3)-[alpha-D-Man-(1->2)-alpha-D-Man-(1->6)]-alpha-D-Man-(1->6)]-beta-D-Man-(1->4)-beta-D-GlcNAc-(1->4)-beta-D-GlcNAc)-L-asparaginyl-[protein] (N-glucan mannose isomer 9A1,2,3B1,2,3) + 4 H2O = N(4)-(alpha-D-Man-(1->3)-[alpha-D-Man-(1->3)-[alpha-D-Man-(1->6)]-alpha-D-Man-(1->6)]-beta-D-Man-(1->4)-beta-D-GlcNAc-(1->4)-beta-D-GlcNAc)-L-asparaginyl-[protein] (N-glucan mannose isomer 5A1,2) + 4 beta-D-mannose [RHEA:56008]
  N(4)-(alpha-D-Man-(1->2)-alpha-D-Man-(1->2)-alpha-D-Man-(1->3)-[alpha-D-Man-(1->3)-[alpha-D-Man-(1->2)-alpha-D-Man-(1->6)]-alpha-D-Man-(1->6)]-beta-D-Man-(1->4)-beta-D-GlcNAc-(1->4)-beta-D-GlcNAc)-L-asparaginyl-[protein] (N-glucan mannose isomer 8A1,2,3B1,3) + 3 H2O = N(4)-(alpha-D-Man-(1->3)-[alpha-D-Man-(1->3)-[alpha-D-Man-(1->6)]-alpha-D-Man-(1->6)]-beta-D-Man-(1->4)-beta-D-GlcNAc-(1->4)-beta-D-GlcNAc)-L-asparaginyl-[protein] (N-glucan mannose isomer 5A1,2) + 3 beta-D-mannose [RHEA:56028]
Member: mannosyl-oligosaccharide 1,2-alpha-mannosidase (EC 3.2.1.113). Genes: BDW42DRAFT_170373 (A0A2J5HTP5)
  N(4)-(alpha-D-Man-(1->2)-alpha-D-Man-(1->2)-alpha-D-Man-(1->3)-[alpha-D-Man-(1->3)-[alpha-D-Man-(1->2)-alpha-D-Man-(1->6)]-alpha-D-Man-(1->6)]-beta-D-Man-(1->4)-beta-D-GlcNAc-(1->4)-beta-D-GlcNAc)-L-asparaginyl-[protein] (N-glucan mannose isomer 8A1,2,3B1,3) + 3 H2O = N(4)-(alpha-D-Man-(1->3)-[alpha-D-Man-(1->3)-[alpha-D-Man-(1->6)]-alpha-D-Man-(1->6)]-beta-D-Man-(1->4)-beta-D-GlcNAc-(1->4)-beta-D-GlcNAc)-L-asparaginyl-[protein] (N-glucan mannose isomer 5A1,2) + 3 beta-D-mannose [RHEA:56028]
  N(4)-(alpha-D-Man-(1->2)-alpha-D-Man-(1->2)-alpha-D-Man-(1->3)-[alpha-D-Man-(1->2)-alpha-D-Man-(1->3)-[alpha-D-Man-(1->2)-alpha-D-Man-(1->6)]-alpha-D-Man-(1->6)]-beta-D-Man-(1->4)-beta-D-GlcNAc-(1->4)-beta-D-GlcNAc)-L-asparaginyl-[protein] (N-glucan mannose isomer 9A1,2,3B1,2,3) + 4 H2O = N(4)-(alpha-D-Man-(1->3)-[alpha-D-Man-(1->3)-[alpha-D-Man-(1->6)]-alpha-D-Man-(1->6)]-beta-D-Man-(1->4)-beta-D-GlcNAc-(1->4)-beta-D-GlcNAc)-L-asparaginyl-[protein] (N-glucan mannose isomer 5A1,2) + 4 beta-D-mannose [RHEA:56008]
Member: polyprenal reductase (EC 1.3.1.94). Genes: BDW42DRAFT_195818 (A0A2J5HMS5)
  a di-trans,poly-cis-dolichal + NADP(+) = a di-trans,poly-cis-polyprenal + NADPH + H(+) [RHEA:80727]
Other members. Genes: BDW42DRAFT_177664 (A0A2J5HIX5), BDW42DRAFT_4235 (A0A2J5HK01), BDW42DRAFT_176383 (A0A2J5HKP7), BDW42DRAFT_151896 (A0A2J5HL90), BDW42DRAFT_175669 (A0A2J5HLW5), BDW42DRAFT_106557 (A0A2J5HTL2), BDW42DRAFT_169550 (A0A2J5HUT4), BDW42DRAFT_193891 (A0A2J5HUZ2), BDW42DRAFT_166464 (A0A2J5HYL9), BDW42DRAFT_183961 (A0A2J5I1P8), BDW42DRAFT_164194 (A0A2J5I1Y4), BDW42DRAFT_163601 (A0A2J5I2Y3), BDW42DRAFT_162628 (A0A2J5I3T4)

Pathway: protein glycosylation (protein modification) in Aspergillus taichungensis.
